Organism: Cenchrus purpureus
Source: MapMan bin assignment (PLAZA 5.0)

Kinase (3):
GWHGAORA009962, GWHGAORA035694, GWHGAORA046660

MapMan bin: Carbohydrate metabolism > nucleotide sugar biosynthesis > UDP-N-acetylglucosamine biosynthesis > salvage biosynthesis
Identifier: 3.13.9.2
Parent bin: Carbohydrate metabolism > nucleotide sugar biosynthesis > UDP-N-acetylglucosamine biosynthesis
Child terms with annotated genes: Carbohydrate metabolism > nucleotide sugar biosynthesis > UDP-N-acetylglucosamine biosynthesis > salvage biosynthesis > N-acetylglucosamine kinase (3)
